Organism: Mycolicibacterium pulveris. Proteins placed by automatic annotation (unreviewed entries).

Member: UDP-glucose 4-epimerase (EC 5.1.3.2). Genes: MPUL_27670 (A0A7I7ULQ8)
  UDP-alpha-D-glucose = UDP-alpha-D-galactose [RHEA:22168]

Pathway: galactose metabolism (carbohydrate metabolism) in Mycolicibacterium pulveris.
